MapMan bin: Protein biosynthesis > organelle machinery > peptide deformylation
Species: Vaccinium macrocarpon
Database: MapMan bin assignment (PLAZA 5.0)
Identifier: 17.7.6
Parent bin: Protein biosynthesis > organelle machinery
Child terms with annotated genes: Protein biosynthesis > organelle machinery > peptide deformylation > formylmethionine deformylase (PDF) (2)

Protein biosynthesis > organelle machinery > peptide deformylation > formylmethionine deformylase (PDF) (2):
- vmacro18973
- vmacro05842
